Histidine biosynthesis in Jeongeupia USM3

Genome GCF_001808185.1 (Betaproteobacteria); 10 of 11 orthologous groups present.

- PrsA, Phosphoribosylpyrophosphate synthetase (COG0462; EC 2.7.6.1): BJP62_RS12645 (WP_070530089.1, 316 aa)
- HisG, ATP phosphoribosyltransferase (COG0040; EC 2.4.2.17): BJP62_RS12930 (WP_070530186.1, 222 aa)
- HisI2, Phosphoribosyl-ATP pyrophosphohydrolase (COG0140; EC 3.6.1.31): BJP62_RS12825 (WP_070530148.1, 108 aa)
- HisI1, Phosphoribosyl-AMP cyclohydrolase (COG0139; EC 3.5.4.19): BJP62_RS12820 (WP_070530147.1, 129 aa)
- HisA, Phosphoribosylformimino-5-aminoimidazole carboxamide ribonucleotide (ProFAR) isomerase (COG0106; EC 5.3.1.16): BJP62_RS12810 (WP_070530144.1, 250 aa)
- HisF, Imidazole glycerol-phosphate, synthase subunit (COG0107; EC 4.3.2.10): BJP62_RS12815 (WP_070530145.1, 255 aa)
- HisH, Imidazole glycerol-phosphate synthase, glutamine amidotransferase subunit (COG0118; EC 4.3.2.10): BJP62_RS12805 (WP_070530142.1, 215 aa)
- HisB2, Imidazole glycerol-phosphate dehydratase (COG0131; EC 4.2.1.19): BJP62_RS12800 (WP_070530141.1, 197 aa)
- HisB1/GmhB, Histidinol phosphatase, HAD superfamily (COG0241; EC 3.1.3.15): BJP62_RS13295 (WP_070530302.1, 179 aa)
- HisD, Histidinol dehydrogenase (COG0141; EC 1.1.1.23): BJP62_RS12920 (WP_145927202.1, 430 aa)
Not found in this genome: HIS2 (COG1387)
